# Biotin metabolism - Odoribacter splanchnicus
KEGG pathway osp00780
Organism: Odoribacter splanchnicus (Prokaryotes > Bacteria > Bacteroidota > Odoribacter)
The steps and any description are KEGG's general ones. This genome's genes are matched to them by orthology.
Class: Metabolism > Metabolism of cofactors and vitamins

[Biotin biosynthesis, pimeloyl-ACP/CoA => biotin (module M00123, complete in this genome)]
1) Pimeloyl-[acyl-carrier protein] => 8-Amino-7-oxononanoate. Pimeloyl-[acyl-carrier protein] + L-Alanine <=> 8-Amino-7-oxononanoate + Acyl-carrier protein + CO2 (R10124, EC 2.3.1.47). Catalysed by 8-amino-7-oxononanoate synthase: Odosp_0740.
2) New starting compound: Pimeloyl-CoA => 8-Amino-7-oxononanoate. Pimeloyl-CoA + L-Alanine <=> 8-Amino-7-oxononanoate + CoA + CO2 (R03210, EC 2.3.1.47). Catalysed by 8-amino-7-oxononanoate synthase: Odosp_0740.
3) 8-Amino-7-oxononanoate => 7,8-Diaminononanoate. S-Adenosyl-L-methionine + 8-Amino-7-oxononanoate <=> S-Adenosyl-4-methylthio-2-oxobutanoate + 7,8-Diaminononanoate (R03231, EC 2.6.1.62). Catalysed by adenosylmethionine---8-amino-7-oxononanoate aminotransferase: Odosp_0741.
4) 7,8-Diaminononanoate => Dethiobiotin. ATP + 7,8-Diaminononanoate + CO2 <=> ADP + Orthophosphate + Dethiobiotin (R03182, EC 6.3.3.3). Catalysed by dethiobiotin synthetase: Odosp_0642.
5) Dethiobiotin => Biotin. Dethiobiotin + Sulfur donor + 2 S-Adenosyl-L-methionine + 2 e- + 2 H+ <=> Biotin + 2 L-Methionine + 2 5'-Deoxyadenosine (R01078, EC 2.8.1.6). Catalysed by biotin synthase: Odosp_0742, Odosp_2287.

[Pimeloyl-ACP biosynthesis, BioC-BioH pathway, malonyl-ACP => pimeloyl-ACP (module M00572, partly present)]
1) Malonyl-[acyl-carrier protein] => Malonyl-[acp] methyl ester. S-Adenosyl-L-methionine + Malonyl-[acyl-carrier protein] <=> S-Adenosyl-L-homocysteine + Malonyl-[acp] methyl ester (R09543, EC 2.1.1.197). Catalysed by malonyl-CoA O-methyltransferase: Odosp_0738.
2) Malonyl-[acp] methyl ester => 3-Ketoglutaryl-[acp] methyl ester. Malonyl-[acp] methyl ester + Malonyl-[acyl-carrier protein] <=> 3-Ketoglutaryl-[acp] methyl ester + CO2 + Acyl-carrier protein (R10115, EC 2.3.1.179). Catalysed by 3-oxoacyl-[acyl-carrier-protein] synthase II: Odosp_2974.
3) 3-Ketoglutaryl-[acp] methyl ester => 3-Hydroxyglutaryl-[acp] methyl ester. 3-Ketoglutaryl-[acp] methyl ester + NADPH + H+ <=> 3-Hydroxyglutaryl-[acp] methyl ester + NADP+ (R10116, EC 1.1.1.100). Catalysed by 3-oxoacyl-[acyl-carrier protein] reductase: Odosp_0672, Odosp_0973.
4) 3-Hydroxyglutaryl-[acp] methyl ester => Enoylglutaryl-[acp] methyl ester. Reaction R10117. No gene is listed for this step.
5) Enoylglutaryl-[acp] methyl ester => Glutaryl-[acp] methyl ester. Enoylglutaryl-[acp] methyl ester + NADPH + H+ <=> Glutaryl-[acp] methyl ester + NADP+ (R10118, EC 1.3.1.10). Catalysed by enoyl-[acyl-carrier protein] reductase I: Odosp_0765.
6) Glutaryl-[acp] methyl ester => 3-Ketopimeloyl-[acp] methyl ester. Glutaryl-[acp] methyl ester + Malonyl-[acyl-carrier protein] <=> 3-Ketopimeloyl-[acp] methyl ester + CO2 + Acyl-carrier protein (R10119, EC 2.3.1.179). Catalysed by 3-oxoacyl-[acyl-carrier-protein] synthase II: Odosp_2974.
7) 3-Ketopimeloyl-[acp] methyl ester => 3-Hydroxypimeloyl-[acp] methyl ester. 3-Ketopimeloyl-[acp] methyl ester + NADPH + H+ <=> 3-Hydroxypimeloyl-[acp] methyl ester + NADP+ (R10120, EC 1.1.1.100). Catalysed by 3-oxoacyl-[acyl-carrier protein] reductase: Odosp_0672, Odosp_0973.
8) 3-Hydroxypimeloyl-[acp] methyl ester => Enoylpimeloyl-[acp] methyl ester. Reaction R10121. No gene is listed for this step.
9) Enoylpimeloyl-[acp] methyl ester => Pimeloyl-[acyl-carrier protein] methyl ester. Enoylpimeloyl-[acp] methyl ester + NADPH + H+ <=> Pimeloyl-[acyl-carrier protein] methyl ester + NADP+ (R10122, EC 1.3.1.10). Catalysed by enoyl-[acyl-carrier protein] reductase I: Odosp_0765.
10) Pimeloyl-[acyl-carrier protein] methyl ester => Pimeloyl-[acyl-carrier protein]. Pimeloyl-[acyl-carrier protein] methyl ester + H2O <=> Pimeloyl-[acyl-carrier protein] + Methanol (R09725, EC 3.1.1.85). Catalysed by pimeloyl-[acyl-carrier protein] methyl ester esterase: Odosp_0739.

[Further reactions]
* 8-Amino-7-(carboxyamino)nonanoate => Dethiobiotin. 8-Amino-7-(carboxyamino)nonanoate + ATP <=> Dethiobiotin + ADP + Orthophosphate (R12934, EC 6.3.3.3). Catalysed by dethiobiotin synthetase: Odosp_0642.
* Biotin => Biotinyl-5'-AMP. ATP + Biotin <=> Diphosphate + Biotinyl-5'-AMP (R01074, EC 6.3.4.15). Catalysed by BirA family transcriptional regulator, biotin operon repressor / biotin---[acetyl-CoA-carboxylase] ligase: Odosp_1065.
* Biotinyl-5'-AMP => Holo-[carboxylase]. Biotinyl-5'-AMP + Apo-[carboxylase] <=> AMP + Holo-[carboxylase] (R05145, EC 6.3.4.15). Catalysed by BirA family transcriptional regulator, biotin operon repressor / biotin---[acetyl-CoA-carboxylase] ligase: Odosp_1065.

[Modules complete in this genome]
* Biotin biosynthesis, pimeloyl-ACP/CoA => biotin (M00123)
